Carnitine metabolism in Roseicyclus persicicus

Class: Amine and polyamine metabolism. Proteins placed by automatic annotation (unreviewed entries).

Member: carnitine 3-dehydrogenase (EC 1.1.1.108). Genes: HCU73_13870 (A0A7X6H0F0)
  carnitine + NAD(+) = 3-dehydrocarnitine + NADH + H(+) [RHEA:19265]
